Pyrimidine salvage in Kaustia mangrovi R1DC25

Genome GCF_015482775.1 (Alphaproteobacteria); 4 of 11 orthologous groups present.

- SsnA, Cytosine deaminase (COG0402; EC 3.5.4.1): HW532_RS11105 (WP_213160545.1, 465 aa), HW532_RS11475 (WP_213160613.1, 481 aa)
- DeoA, Thymidine phosphorylase (COG0213; EC 2.4.2.4): HW532_RS07025 (WP_246479632.1, 682 aa), HW532_RS07050 (WP_213164460.1, 505 aa)
- NrdA, Ribonucleotide reductase alpha subunit (COG0209; EC 1.17.4.1): HW532_RS06040 (WP_213163529.1, 788 aa), HW532_RS19780 (WP_213162103.1, 1251 aa)
- URH1, Pyrimidine-specific ribonucleoside hydrolase (COG1957; EC 3.2.2.8): HW532_RS08950 (WP_213164041.1, 298 aa)
Not found in this genome: Cdd (COG0295), Upp (COG0035), PyrR (COG2065), Udk (COG0572), NrdB (COG0208), Tdk (COG1435), Udp (COG2820)
